Protein modification > phosphorylation > protein serine/threonine phosphatase superfamily > PPM/PP2C Mn/Mg-dependent phosphatase families > clade J phosphatase
Lotus japonicus, MapMan bin assignment (PLAZA 5.0)

Identifier: 18.4.25.2.10
Parent bin: Protein modification > phosphorylation > protein serine/threonine phosphatase superfamily > PPM/PP2C Mn/Mg-dependent phosphatase families

Genes assigned to this bin (1):
- Lj5g0006345
